MapMan bin: Protein biosynthesis > ribosome biogenesis > large ribosomal subunit (LSU) > LSU processome > pre-60S ribosomal subunit nuclear export > export factor (MRT4)
Species: Solanum lycopersicum
Database: MapMan bin assignment (MapMan store resource 539)
Identifier: 17.1.2.2.2.6
Parent bin: Protein biosynthesis > ribosome biogenesis > large ribosomal subunit (LSU) > LSU processome > pre-60S ribosomal subunit nuclear export

Genes assigned to this bin (1):
- LOC101262055 (uncharacterized LOC101262055)
